# Vesicle trafficking > post-Golgi trafficking > target membrane fusion > membrane fusion complexes

Organism: Pisum sativum
Source: MapMan bin assignment (PLAZA 5.0)

Vesicle trafficking > post-Golgi trafficking > target membrane fusion > membrane fusion complexes > Qa-type SNARE components (20):
- Psat0s1616g0120
- Psat1g037840
- Psat1g095320
- Psat1g208200
- Psat2g012720
- Psat2g101680
- Psat2g158400
- Psat2g178840
- Psat3g021120
- Psat3g028840
- Psat3g083360
- Psat3g091920
- Psat4g122440
- Psat5g026920
- Psat5g264800
- Psat6g088840
- Psat6g108120
- Psat6g152360
- Psat7g109560
- Psat7g215760

Vesicle trafficking > post-Golgi trafficking > target membrane fusion > membrane fusion complexes > Qb-type SNARE components (14):
Psat0s2012g0160, Psat0s2427g0040, Psat1g017680, Psat1g070440, Psat1g170520, Psat2g018160, Psat2g126400, Psat3g199440, Psat4g076600, Psat5g199400, Psat5g209680, Psat5g304720, Psat7g046400, Psat7g259720

Vesicle trafficking > post-Golgi trafficking > target membrane fusion > membrane fusion complexes > Qbc-type SNARE components (3):
Psat2g128720, Psat4g048480, Psat7g133360

Vesicle trafficking > post-Golgi trafficking > target membrane fusion > membrane fusion complexes > Qc-type SNARE components (8):
Psat0s967g0040, Psat2g011920, Psat2g066800, Psat5g050000, Psat5g175720, Psat5g178600, Psat5g277600, Psat6g105920

Vesicle trafficking > post-Golgi trafficking > target membrane fusion > membrane fusion complexes > R-type SNARE longin components (16):
Psat4g058880, Psat3g144160, Psat0s1021g0040, Psat4g167000, Psat1g152600, Psat3g144200, Psat0s1904g0120, Psat6g048320, Psat7g131920, Psat1g158680, Psat1g170080, Psat7g142280, Psat4g036640, Psat3g056560, Psat7g232480, Psat6g199720

Vesicle trafficking > post-Golgi trafficking > target membrane fusion > membrane fusion complexes > non-SNARE-type phytolongin (1):
- Psat5g233600

Identifier: 22.3.5.1
Parent bin: Vesicle trafficking > post-Golgi trafficking > target membrane fusion
Child terms with annotated genes: Vesicle trafficking > post-Golgi trafficking > target membrane fusion > membrane fusion complexes > Qa-type SNARE components (20); Vesicle trafficking > post-Golgi trafficking > target membrane fusion > membrane fusion complexes > Qb-type SNARE components (14); Vesicle trafficking > post-Golgi trafficking > target membrane fusion > membrane fusion complexes > Qbc-type SNARE components (3); Vesicle trafficking > post-Golgi trafficking > target membrane fusion > membrane fusion complexes > Qc-type SNARE components (8); Vesicle trafficking > post-Golgi trafficking > target membrane fusion > membrane fusion complexes > R-type SNARE longin components (16); Vesicle trafficking > post-Golgi trafficking > target membrane fusion > membrane fusion complexes > non-SNARE-type phytolongin (1)
